One subsystem of 238.47 (emmamglass/ProbioticsAndWomensHealth), a genome-scale metabolic model of Elizabethkingia meningoseptica: 27 reactions and 37 genes.
The model file names no subsystems; reactions are grouped by the subsystem or pathway that their identifiers have in BiGG, VMH, KEGG or MetaCyc, so a group may be only a fragment of its pathway.
The model names genes by KEGG entries, such as emg:BBD33_10845. These are probably homologs, not this organism's own genes.

- 3-Phosphoglycerate + NAD <=> 3-Phosphonooxypyruvate + NADH + H+ in the cytosol. Phosphoglycerate Dehydrogenase (EC 1.1.1.95), encoded by emg:BBD33_10845 or emg:BBD33_04540 or emg:BBD33_12400.
- 2-Oxoglutarate + phosphoserine <=> L-Glutamate + 3-Phosphonooxypyruvate in the cytosol. 3Php Transaminase (EC 2.6.1.52), encoded by emg:BBD33_10850.
- L-Homoserine + ATP => O-Phospho-L-homoserine + ADP + H+ in the cytosol. ATP:L-homoserine O-phosphotransferase (EC 2.7.1.39), encoded by hsw:Hsw_PA0101 or emg:BBD33_11660.
- H2O + O-Phospho-L-homoserine => Phosphate + L-Threonine in the cytosol. O-Phospho-L-homoserine phospho-lyase (adding water) (EC 4.2.3.1, 4.2.99.2), encoded by emg:BBD33_11655.
- L-Threonine => 2-Oxobutyrate + NH3 in the cytosol. L-serine dehydratase (EC 4.3.1.19), encoded by emg:BBD33_06275.
- NAD + L-Threonine <=> NADH + H+ + L-2-Amino-acetoacetate in the cytosol. L-Threonine:NAD+ oxidoreductase (EC 1.1.1.103), encoded by spib:G8759_17270.
- Acetyl-CoA + Glycine <=> L-2-Amino-acetoacetate + CoA in the cytosol. Acetyl-Coa:Glycine C-Acetyltransferase (EC 2.3.1.29), encoded by emg:BBD33_10740 or emg:BBD33_09900.
- L-Threonine <=> Glycine + Acetaldehyde in the cytosol. Threonine Aldolase (EC 4.1.2.5), encoded by emg:BBD33_08995 or emg:BBD33_10890.
- L-Serine + Tetrahydrofolate <=> H2O + Glycine + 5-10-Methylenetetrahydrofolate in the cytosol. 5,10-Methylenetetrahydrofolate:glycine hydroxymethyltransferase (EC 2.1.2.1), encoded by aji:C0Z10_10315 or emg:BBD33_06800.
- L-Allothreonine <=> Glycine + Acetaldehyde in the cytosol. Rxn0-5234.M.Chlamyexp.L-Allo-Threonine (EC 4.1.2.48, 4.1.2.49, 4.1.2.5), encoded by emg:BBD33_08995 or emg:BBD33_10890.
- Glycine + H+ + Lipoylprotein <=> CO2 + S-Aminomethyldihydrolipoylprotein in the cytosol. Glycine-Cleavage Complex (Lipoylprotein), Mitochondrial (EC 1.4.4.2), encoded by emg:BBD33_10015.
- S-Aminomethyldihydrolipoylprotein + Tetrahydrofolate <=> NH3 + 5-10-Methylenetetrahydrofolate + Dihydrolipolprotein in the cytosol. S-Aminomethyldihydrolipoylprotein:(6S)-Tetrahydrofolate Aminomethyltransferase (Ammonia-Forming) (EC 2.1.2.10), encoded by emg:BBD33_12430.
- Dihydrolipolprotein + NAD <=> Lipoylprotein + NADH + H+ in the cytosol. dihydrolipoylprotein:NAD+ oxidoreductase (EC 1.8.1.4), encoded by emg:BBD33_10320 or emg:BBD33_10820 or emg:BBD33_16805.
- (2S)-2-acetamido-4-aminobutanoate + H2O <=> L-2,4-Diaminobutyrate + Acetate in the cytosol. N2-acetyl-L-2,4-diaminobutanoate amidohydrolase (EC 3.5.1.-, 3.5.1.125), encoded by daa:AKL17_0185.
- H+ + L-2,4-Diaminobutyrate => 1,3-Propanediamine + CO2 in the cytosol. L-2,4-diaminobutanoate carboxy-lyase (EC 4.1.1.86), encoded by emg:BBD33_15685.
- Creatine + H2O => Sarcosine + Urea in the cytosol. Creatine amidinohydrolase (EC 3.5.3.3), encoded by cfn:CFAL_02435.
- phosphoserine + H2O => Phosphate + L-Serine in the cytosol. L-O-Phosphoserine phosphohydrolase (EC 3.1.3.3), encoded by hth:HTH_0103 or pcat:Pcatena_05720.
- L-Serine => NH3 + Pyruvate in the cytosol. L-Serine Ammonia-Lyase (EC 4.2.1.13, 4.3.1.17, 4.3.1.19), encoded by emg:BBD33_06275 or emg:BBD33_08680.
- L-Serine + CDP-diacylglycerol <=> CMP + H+ + ps_BS in the cytosol. Cdp-Diacylglycerol:L-Serine 3-Phosphatidyltransferase (EC 2.7.8.8), encoded by emg:BBD33_01090.
- L-Serine + H+ + H2S <=> H2O + L-Cysteine in the cytosol. L-Serine Hydro-Lyase (Adding Hydrogen Sulfide, L-Cysteine-Forming) (EC 4.2.1.22), encoded by emg:BBD33_15995 or emg:BBD33_09905.
- L-Serine + Homocysteine <=> (2R)-2-azaniumyl-4-{[(2R)-2-azaniumyl-2-carboxylatoethyl]sulfanyl}butanoate + H2O in the cytosol. CYSTATHIONINE-BETA-SYNTHASE-RXN (EC 4.2.1.22), encoded by emg:BBD33_15995 or emg:BBD33_09905.
- L-Serine + Indoleglycerol phosphate <=> H2O + L-Tryptophan + Glyceraldehyde3-phosphate in the cytosol. Tryptophan Synthase (EC 4.2.1.20), encoded by emg:BBD33_12225 or emg:BBD33_12220.
- ATP + L-Aspartate <=> ADP + 4-Phospho-L-aspartate in the cytosol. Aspartate Kinase (EC 2.7.2.4), encoded by emg:BBD33_07655 or emg:BBD33_05460 or emg:BBD33_11665.
- 4-Phospho-L-aspartate + NADPH + H+ <=> L-Aspartate4-semialdehyde + NADP + Phosphate in the cytosol. Aspartate-Semialdehyde Dehydrogenase (EC 1.2.1.11), encoded by emg:BBD33_04680 or kci:CKCE_0405.
- NAD + L-Homoserine <=> NADH + H+ + L-Aspartate4-semialdehyde in the cytosol. Homoserine Dehydrogenase (EC 1.1.1.3), encoded by emg:BBD33_05460 or emg:BBD33_11665.
- NADP + L-Homoserine <=> NADPH + H+ + L-Aspartate4-semialdehyde in the cytosol. Homoserine Dehydrogenase (EC 1.1.1.3), encoded by emg:BBD33_05460 or emg:BBD33_11665.
- D-Serine => NH3 + Pyruvate in the cytosol. D-Serine Ammonia-Lyase (EC 4.3.1.18), encoded by vsh:BSZ05_20300.

Genes: emg:BBD33_10740, emg:BBD33_09900, emg:BBD33_10320, emg:BBD33_10820, emg:BBD33_16805, emg:BBD33_04680, kci:CKCE_0405, emg:BBD33_06275, emg:BBD33_08680, emg:BBD33_10845, emg:BBD33_04540, emg:BBD33_12400, hsw:Hsw_PA0101, emg:BBD33_11660, emg:BBD33_01090, emg:BBD33_15995, emg:BBD33_09905, daa:AKL17_0185, aji:C0Z10_10315, emg:BBD33_06800, spib:G8759_17270, emg:BBD33_11655, emg:BBD33_12430, emg:BBD33_08995, emg:BBD33_10890, cfn:CFAL_02435, emg:BBD33_12225, emg:BBD33_12220, hth:HTH_0103, pcat:Pcatena_05720, emg:BBD33_10015, emg:BBD33_07655, emg:BBD33_05460, emg:BBD33_11665, vsh:BSZ05_20300, emg:BBD33_15685, emg:BBD33_10850

Subsystem: Glycine, serine and threonine metabolism